Heme biosynthesis in Sulfuritortus calidifontis J1A

Genome GCF_003967275.1 (Betaproteobacteria); 12 of 14 orthologous groups present.

- GlnS, Glutamyl-tRNA synthetase (COG0008; EC 6.1.1.17): EL388_RS06530 (WP_126461346.1, 472 aa), EL388_RS07700 (WP_126461917.1, 556 aa), EL388_RS12810 (WP_126463775.1, 307 aa)
  tRNA(Glu) + L-glutamate + ATP = L-glutamyl-tRNA(Glu) + AMP + diphosphate
- HemA, Glutamyl-tRNA reductase (COG0373; EC 1.2.1.70): EL388_RS00905 (WP_126458266.1, 417 aa)
  (S)-4-amino-5-oxopentanoate + tRNA(Glu) + NADP(+) = L-glutamyl-tRNA(Glu) + NADPH + H(+)
- HemL, Glutamate-1-semialdehyde aminotransferase (COG0001; EC 5.4.3.8): EL388_RS11625 (WP_126463572.1, 428 aa)
  (S)-4-amino-5-oxopentanoate = 5-aminolevulinate
- HemB, Delta-aminolevulinic acid dehydratase (porphobilinogen synthase) (COG0113; EC 4.2.1.24): EL388_RS11645 (WP_126463576.1, 334 aa)
  2 5-aminolevulinate = porphobilinogen + 2 H2O + H(+)
- HemC, Porphobilinogen deaminase (COG0181; EC 2.5.1.61): EL388_RS01520 (WP_126458617.1, 308 aa)
  4 porphobilinogen + H2O = hydroxymethylbilane + 4 NH4(+)
- HemD, Uroporphyrinogen-III synthase (COG1587; EC 4.2.1.75): EL388_RS01525 (WP_232019252.1, 259 aa)
  hydroxymethylbilane = uroporphyrinogen III + H2O
- HemE, Uroporphyrinogen-III decarboxylase (COG0407; EC 4.1.1.37): EL388_RS13210 (WP_126463851.1, 355 aa)
  uroporphyrinogen III + 4 H(+) = coproporphyrinogen III + 4 CO2
- HemF, Coproporphyrinogen III oxidase, oxygen-dependent (COG0408; EC 1.3.3.3): EL388_RS00915 (WP_126458272.1, 323 aa)
  coproporphyrinogen III + O2 + 2 H(+) = protoporphyrinogen IX + 2 CO2 + 2 H2O
- HemN, Coproporphyrinogen III oxidase, SAM-dependent (COG0635; EC 1.3.98.3): EL388_RS01360 (WP_126458535.1, 456 aa), EL388_RS08965 (WP_126462617.1, 390 aa)
  coproporphyrinogen III + 2 S-adenosyl-L-methionine = protoporphyrinogen IX + 2 5'-deoxyadenosine + 2 L-methionine + 2 CO2
- HemY, Protoporphyrinogen IX oxidase (COG1232; EC 1.3.3.4): EL388_RS04730 (WP_232019209.1, 389 aa)
  protoporphyrinogen IX + 3 O2 = protoporphyrin IX + 3 H2O2
- HemH, Protoheme ferro-lyase (ferrochelatase) (COG0276; EC 4.99.1.1): EL388_RS08175 (WP_126462190.1, 363 aa)
- CysG2, Siroheme synthase (precorrin-2 oxidase/ferrochelatase domain) (COG1648; EC 1.3.1.76): EL388_RS03555 (WP_126459691.1, 476 aa)
  precorrin-2 + NAD(+) = sirohydrochlorin + NADH + 2 H(+)
Not found in this genome: FldA (COG0716), HemJ (COG1981)
